RNA degradation - Varanus komodoensis (Komodo dragon)
KEGG pathway vko03018
Organism: Varanus komodoensis (Komodo dragon) (Eukaryotes > Animals > Reptiles > Squamata)
Projected from a reference pathway through KEGG orthologs, so not all of it need apply to this organism.
Class: Genetic Information Processing > Folding, sorting and degradation

Interactions and regulation (reference wiring, genes placed by orthology)
Key: -> activation, -| inhibition, => induced expression, =| repressed expression, --- binding, -+- dissociation, ..> indirect effect, -/- lost interaction, ... state change.
PAN2 --- PAN3
PABPC4/PABPC1/PABPC1L --- TOB1 group (TOB1, BTG2, BTG1, TOB2, BTG4, 123017474 [TOB], 123034289 [TOB])
PABPC4/PABPC1/PABPC1L -> PAN3 (binding/association)
PABPC4/PABPC1/PABPC1L -> CNOT8/CNOT7

Genes
DCPS (123027069): m7GpppX diphosphatase [K12584; EC 3.6.1.59]
EXOSC1 (123026772): exosome complex component CSL4 [K07573]
EXOSC2 (123028353): exosome complex component RRP4 [K03679]
EXOSC3 (123018345): exosome complex component RRP40 [K03681]
EXOSC8 (123034775): exosome complex component RRP43 isoform X1 [K12586]
EXOSC6 (123022363): exosome complex component MTR3 [K12587]
EXOSC7 (123036802): exosome complex component RRP42 isoform X1 [K12589]
EXOSC4 (123035297): exosome complex component RRP41 [K11600]
EXOSC5 (123025976): exosome complex component RRP46 [K12590]
EXOSC9 (123023063): exosome complex component RRP45 isoform X1 [K03678]
DIS3 (123027253): exosome complex exonuclease RRP44 isoform X1 [K12585; EC 3.1.13.-]
EXOSC10 (123031036): exosome component 10 isoform X1 [K12591; EC 3.1.13.-]
C1D (123035979): nuclear nucleic acid-binding protein C1D isoform X1 [K12592]
MPHOSPH6 (123022337): M-phase phosphoprotein 6 [K12593]
DIS3L (123030793): DIS3-like exonuclease 1 isoform X1 [K18681; EC 3.1.13.-]
TENT4B (123022173): terminal nucleotidyltransferase 4B [K03514; EC 2.7.7.19]
TENT4A (123029709): terminal nucleotidyltransferase 4A isoform X1 [K03514; EC 2.7.7.19]
ZCCHC7 (123028019): zinc finger CCHC domain-containing protein 7 isoform X1 [K12597]
MTREX (123031300): exosome RNA helicase MTR4 [K12598; EC 5.6.2.6]
SKIC2 (123017993): helicase SKI2W isoform X1 [K12599; EC 5.6.2.6]
SKIC3 (123031408): tetratricopeptide repeat protein 37 [K12600]
SKIC8 (123027688): WD repeat-containing protein 61 isoform X1 [K12602]
CNOT6L (123023085): CCR4-NOT transcription complex subunit 6-like isoform X1 [K12603; EC 3.1.13.4]
CNOT6 (123035748): CCR4-NOT transcription complex subunit 6 isoform X1 [K12603; EC 3.1.13.4]
CNOT1 (123025519): CCR4-NOT transcription complex subunit 1 isoform X1 [K12604]
CNOT2 (123033280): CCR4-NOT transcription complex subunit 2 isoform X1 [K12605]
CNOT3 (123032183): CCR4-NOT transcription complex subunit 3 isoform X1 [K12580]
CNOT4 (123036054): CCR4-NOT transcription complex subunit 4 isoform X1 [K10643; EC 2.3.2.27]
CNOT8 (123034018): CCR4-NOT transcription complex subunit 8 [K12581]
CNOT7 (123036192): CCR4-NOT transcription complex subunit 7 [K12581]
CNOT9 (123027450): CCR4-NOT transcription complex subunit 9 isoform X1 [K12606]
CNOT10 (123017657): CCR4-NOT transcription complex subunit 10 [K12607]
DHX36 (123024682): ATP-dependent DNA/RNA helicase DHX36 [K14442; EC 5.6.2.6]
PNLDC1 (123019144): poly(A)-specific ribonuclease PNLDC1 [K01148; EC 3.1.13.4]
PARN (123024996): poly(A)-specific ribonuclease PARN [K01148; EC 3.1.13.4]
123017474: protein BTG3-like isoform X1 [K14443]
TOB1 (123018141): protein Tob1 [K14443]
BTG2 (123030924): protein BTG2 [K14443]
123034289: protein BTG1-like [K14443]
BTG1 (123036053): protein BTG1 [K14443]
TOB2 (123036483): protein Tob2 [K14443]
BTG4 (123036878): protein BTG4 [K14443]
PABPC4 (123017838): polyadenylate-binding protein 4 isoform X1 [K13126]
PABPC1 (123019130): polyadenylate-binding protein 1 isoform X1 [K13126]
PABPC1L (123028508): polyadenylate-binding protein 1-like isoform X1 [K13126]
PAN2 (123019217): PAN2-PAN3 deadenylation complex catalytic subunit PAN2 [K12571; EC 3.1.13.4]
PAN3 (123029416): PAN2-PAN3 deadenylation complex subunit PAN3 isoform X1 [K12572]
DCP1A (123034131): mRNA-decapping enzyme 1A isoform X1 [K12610; EC 3.-.-.-]
DCP1B (123016511): mRNA-decapping enzyme 1B isoform X1 [K12611; EC 3.-.-.-]
DCP2 (123031287): m7GpppN-mRNA hydrolase isoform X1 [K12613; EC 3.6.1.62]
DDX6 (123020230): probable ATP-dependent RNA helicase DDX6 [K12614; EC 5.6.2.7]
EDC3 (123033715): enhancer of mRNA-decapping protein 3 isoform X1 [K12615]
EDC4 (123018063): enhancer of mRNA-decapping protein 4 isoform X1 [K12616]
PATL1 (123018570): protein PAT1 homolog 1 isoform X1 [K12617]
XRN1 (123024713): 5'-3' exoribonuclease 1 isoform X1 [K12618; EC 3.1.13.-]
XRN2 (123029623): 5'-3' exoribonuclease 2 [K12619; EC 3.1.13.-]
NUDT16 (123030047): U8 snoRNA-decapping enzyme [K16855; EC 3.6.1.62, 3.6.1.64]
LSM1 (123027155): U6 snRNA-associated Sm-like protein LSm1 isoform X1 [K12620]
LSM2 (123017923): U6 snRNA-associated Sm-like protein LSm2 [K12621]
123026618: LOW QUALITY PROTEIN: U6 snRNA-associated Sm-like protein LSm3 [K12622]
LSM3 (123034319): U6 snRNA-associated Sm-like protein LSm3 isoform X1 [K12622]
LSM4 (123036634): U6 snRNA-associated Sm-like protein LSm4 [K12623]
LSM5 (123036013): U6 snRNA-associated Sm-like protein LSm5 isoform X1 [K12624]
LSM6 (123023834): U6 snRNA-associated Sm-like protein LSm6 [K12625]
LSM7 (123018702): U6 snRNA-associated Sm-like protein LSm7 [K12626]
LSM8 (123019926): LSM8 homolog, U6 small nuclear RNA associated isoform X1 [K12627]
ENO3 (123016692): beta-enolase [K01689; EC 4.2.1.11]
ENO1 (123031011): alpha-enolase isoform X1 [K01689; EC 4.2.1.11]
ENO2 (123033238): gamma-enolase [K01689; EC 4.2.1.11]
PNPT1 (123022771): polyribonucleotide nucleotidyltransferase 1, mitochondrial [K00962; EC 2.7.7.8]
PFKP (123020912): ATP-dependent 6-phosphofructokinase, platelet type isoform X1 [K00850; EC 2.7.1.11]
PFKL (123025584): ATP-dependent 6-phosphofructokinase, liver type isoform X1 [K00850; EC 2.7.1.11]
123029763: ATP-dependent 6-phosphofructokinase, muscle type isoform X1 [K00850; EC 2.7.1.11]
HSPA9 (123030357): stress-70 protein, mitochondrial [K04043]
HSPD1 (123024286): 60 kDa heat shock protein, mitochondrial [K04077; EC 5.6.1.7]
